One subsystem of 730.57 (emmamglass/PATHGENN), a genome-scale metabolic model of Pseudactinobacillus ducreyi: 3 reactions and 4 genes.
The model file names no subsystems; reactions are grouped by the subsystem or pathway that their identifiers have in BiGG, VMH, KEGG or MetaCyc, so a group may be only a fragment of its pathway.
Gene identifiers with a prefix, such as asi:ASU2_02395, appear to be sequence matches in KEGG and can belong to other species.

1. ATP:glycerol 3-phosphotransferase, EC 2.7.1.30
   Glycerol + ATP <-> Glycerol-3-phosphate + ADP + H+  (cytosol)
   Genes: asi:ASU2_02395

2. Phosphatidylglycerol:Membrane-Derived-Oligosaccharide-D-Glucose Glycerophosphotransferase, EC 2.7.8.20
   Phosphatidylglycerol + Diglucosyl-diacylglycerol <-> Glycerophosphoglycoglycerolipid + 1,2-Diacyl-sn-glycerol  (cytosol)
   Genes: cohn:KCTCHS21_57100

3. ATP:1,2-diacylglycerol 3-phosphotransferase, EC 2.7.1.107
   1,2-Diacyl-sn-glycerol + ATP <-> 1,2-diacyl-sn-glycerol 3-phosphate + ADP + H+  (cytosol)
   Genes: hdu:HD_1253 or apr:Apre_0330

Subsystem: Glycerolipid metabolism